Alanine, aspartate and glutamate metabolism - Thermoplasma volcanium
KEGG pathway tvo00250
Organism: Thermoplasma volcanium (Prokaryotes > Archaea > Thermoplasmatota > Thermoplasma)
Genes are placed on KEGG's reference pathway by orthology. The organism may not use every step.
Class: Metabolism > Amino acid metabolism

GABA (gamma-Aminobutyrate) shunt (module M00027, partly present)
(1) L-Glutamate => 4-Aminobutanoate. Reaction R00261. No gene is listed for this step.
(2) 4-Aminobutanoate <=> Succinate semialdehyde. 4-Aminobutanoate + 2-Oxoglutarate <=> Succinate semialdehyde + L-Glutamate (R01648, EC 2.6.1.19). Catalysed by 4-aminobutyrate aminotransferase: TVG0025258.
(3) Succinate semialdehyde => Succinate. Succinate semialdehyde + NAD+ + H2O <=> Succinate + NADH + H+ (R00713, EC 1.2.1.16). Catalysed by succinate-semialdehyde dehydrogenase / glutarate-semialdehyde dehydrogenase: TVG1347387. Alternatively: Succinate semialdehyde + NADP+ + H2O <=> Succinate + NADPH + H+ (R00714, EC 1.2.1.16, 1.2.1.79). Catalysed by succinate-semialdehyde dehydrogenase / glutarate-semialdehyde dehydrogenase: TVG1347387.

Further reactions
- L-Glutamate <=> Ammonia + 2-Oxoglutarate. L-Glutamate + NAD+ + H2O <=> 2-Oxoglutarate + Ammonia + NADH + H+ (R00243, EC 1.4.1.3). Catalysed by glutamate dehydrogenase (NAD(P)+): TVG0773051, TVG0774569.
- L-Glutamate <=> Ammonia + 2-Oxoglutarate. L-Glutamate + NADP+ + H2O <=> 2-Oxoglutarate + Ammonia + NADPH + H+ (R00248, EC 1.4.1.13, 1.4.1.3). Catalysed by glutamate dehydrogenase (NAD(P)+): TVG0773051, TVG0774569; glutamate synthase (NADPH) small chain: TVG1211894.
- L-Glutamine + 2-Oxoglutarate => L-Glutamate. 2 L-Glutamate + NADP+ <=> L-Glutamine + 2-Oxoglutarate + NADPH + H+ (R00114, EC 1.4.1.13). Catalysed by glutamate synthase (NADPH) small chain: TVG1211894.
- L-Glutamate => L-Glutamine. ATP + L-Glutamate + Ammonia <=> ADP + Orthophosphate + L-Glutamine (R00253, EC 6.3.1.2). Catalysed by glutamine synthetase: TVG1571797.
- L-Glutamine => Ammonia + L-Glutamate. L-Glutamine + H2O <=> L-Glutamate + Ammonia (R00256, EC 3.5.1.2, 6.3.5.5). Catalysed by carbamoyl-phosphate synthase large subunit: TVG0823863; carbamoyl-phosphate synthase small subunit: TVG0820736; phosphoribosylformylglycinamidine synthase subunit PurQ / glutaminase: TVG0280999.
- L-Glutamine => Carbamoyl phosphate. 2 ATP + L-Glutamine + HCO3- + H2O <=> 2 ADP + Orthophosphate + L-Glutamate + Carbamoyl phosphate (R00575, EC 6.3.5.5). Catalysed by carbamoyl-phosphate synthase large subunit: TVG0823863; carbamoyl-phosphate synthase small subunit: TVG0820736.
- L-Glutamine => D-Glucosamine 6-phosphate. L-Glutamine + D-Fructose 6-phosphate <=> L-Glutamate + D-Glucosamine 6-phosphate (R00768, EC 2.6.1.16). Catalysed by glutamine---fructose-6-phosphate transaminase (isomerizing): TVG0861800.
- L-Glutamine => 5-Phosphoribosylamine. 5-Phosphoribosylamine + Diphosphate + L-Glutamate <=> L-Glutamine + 5-Phospho-alpha-D-ribose 1-diphosphate + H2O (R01072, EC 2.4.2.14). Catalysed by amidophosphoribosyltransferase: TVG0348801.
- (S)-1-Pyrroline-5-carboxylate <=> L-Glutamate. (S)-1-Pyrroline-5-carboxylate + NAD+ + 2 H2O <=> L-Glutamate + NADH + H+ (R00707, EC 1.2.1.88). Catalysed by 1-pyrroline-5-carboxylate dehydrogenase: TVG0647983.
- (S)-1-Pyrroline-5-carboxylate <=> L-Glutamate. (S)-1-Pyrroline-5-carboxylate + NADP+ + 2 H2O <=> L-Glutamate + NADPH + H+ (R00708, EC 1.2.1.88). Catalysed by 1-pyrroline-5-carboxylate dehydrogenase: TVG0647983.
- Pyruvate => L-Alanine. L-Alanine + NAD+ + H2O <=> Pyruvate + Ammonia + NADH + H+ (R00396, EC 1.4.1.1). Catalysed by alanine dehydrogenase: TVG0859714.
- L-Aspartate <=> Oxaloacetate. L-Aspartate + 2-Oxoglutarate <=> Oxaloacetate + L-Glutamate (R00355, EC 2.6.1.1). Catalysed by aspartate aminotransferase: TVG0882679, TVG1059341.
- L-Asparagine => L-Aspartate. L-Asparagine + H2O <=> L-Aspartate + Ammonia (R00485, EC 3.5.1.1). Catalysed by L-asparaginase: TVG0422264.
- L-Aspartate <=> L-Asparagine. ATP + L-Aspartate + L-Glutamine + H2O <=> AMP + Diphosphate + L-Asparagine + L-Glutamate (R00578, EC 6.3.5.4). Catalysed by asparagine synthase (glutamine-hydrolysing): TVG0427721.
- L-Aspartate => N6-(1,2-Dicarboxyethyl)-AMP. GTP + IMP + L-Aspartate <=> GDP + Orthophosphate + N6-(1,2-Dicarboxyethyl)-AMP (R01135, EC 6.3.4.4). Catalysed by adenylosuccinate synthase: TVG0301512.
- N6-(1,2-Dicarboxyethyl)-AMP => Fumarate. N6-(1,2-Dicarboxyethyl)-AMP <=> Fumarate + AMP (R01083, EC 4.3.2.2). Catalysed by adenylosuccinate lyase: TVG1053296.
- L-Aspartate => N-Carbamoyl-L-aspartate. Carbamoyl phosphate + L-Aspartate <=> Orthophosphate + N-Carbamoyl-L-aspartate (R01397, EC 2.1.3.2). Catalysed by aspartate carbamoyltransferase catalytic subunit: TVG0624440; aspartate carbamoyltransferase regulatory subunit: TVG0624900.
- L-Aspartate => N-(L-Arginino)succinate. ATP + L-Citrulline + L-Aspartate <=> AMP + Diphosphate + N-(L-Arginino)succinate (R01954, EC 6.3.4.5). Catalysed by argininosuccinate synthase: TVG0979194.
- N-(L-Arginino)succinate => Fumarate. N-(L-Arginino)succinate <=> Fumarate + L-Arginine (R01086, EC 4.3.2.1). Catalysed by argininosuccinate lyase: TVG0980504.

Compounds on the reference map, across all species
Ammonia; Pyruvate; L-Glutamate; 2-Oxoglutarate; Oxaloacetate; L-Alanine; Succinate; L-Aspartate; L-Glutamine; Fumarate; L-Asparagine; Carbamoyl phosphate; Succinate semialdehyde; 4-Aminobutanoate; D-Glucosamine 6-phosphate; D-Aspartate; N-Carbamoyl-L-aspartate; 2-Oxoglutaramate; N-Acetyl-L-aspartate; 2-Oxosuccinamate; 5-Phosphoribosylamine; N-(L-Arginino)succinate; N6-(1,2-Dicarboxyethyl)-AMP; (S)-1-Pyrroline-5-carboxylate
